Organism: [Pasteurella] mairii. Proteins placed by automatic annotation (unreviewed entries).

Sub-pathway: hydrogen sulfide from sulfite (NADPH route)
Step 1 of 1: assimilatory sulfite reductase (NADPH) (EC 1.8.1.2). Genes: mioC_1 (NCTC10699_01516, A0A379B5I1), cysI (NCTC10699_01515, A0A379B5M2)
  hydrogen sulfide + 3 NADP(+) + 3 H2O = sulfite + 3 NADPH + 4 H(+) [RHEA:13801]

Pathway: hydrogen sulfide biosynthesis (sulfur metabolism) in [Pasteurella] mairii.
